D4A5V8
Organism: Rattus norvegicus (translated from human by orthology)
Evidence: text mining, prediction, high-throughput screens or automatic expansion of pathway diagrams; not curated as such by hand
Identifier: D4A5V8

Text-mined or predicted regulation:
Lipg (Endothelial lipase) acts on D4A5V8 [REACH; PMID 29234693]
Mapk12 (Mitogen-activated protein kinase 12) acts on D4A5V8 [REACH; PMID 27307780]
Prkca acts on D4A5V8 [NetworKIN; PMID 17570479]
Ralbp1 acts on D4A5V8 [Sparser; PMID 27307780]
Tor1a (Torsin-1A) acts on D4A5V8 [REACH; PMID 29234691]
Tbp induces transcription of D4A5V8 [ExTRI; PMID 17074809, 19620725]
A6HC66 induces transcription of D4A5V8 [ExTRI; PMID 22910906]
A6J4Y3 induces transcription of D4A5V8 [ExTRI; PMID 19620725]
A6JDX4 induces transcription of D4A5V8 [ExTRI; PMID 18457359]
Atf2 (Cyclic AMP-dependent transcription factor ATF-2) induces transcription of D4A5V8 [ExTRI; PMID 24069158]
E2f4 regulates transcription of D4A5V8 [HTRIdb, PAZAR, DoRothEA confidence D; PMID 17531812]
Nfatc1 induces transcription of D4A5V8 [GEREDB; PMID 19661463]
Transcription factors without a cited paper, each regulates transcription of D4A5V8: A0A8I5ZMQ8, A6IHU9, Egr1, Fos, Foxa1, Gata3, Hnf4a, Tfap2c [PAZAR, DoRothEA confidence D]; A0A8I6AE94 [ARACNe-GTEx, ReMap, DoRothEA confidence C]; Ep300 [ENCODE-distal]; Sp2 [ReMap, DoRothEA confidence D]; Tp53 [RegNetwork, TRED, DoRothEA confidence D]